MapMan bin: Coenzyme metabolism > iron-sulfur cluster assembly machinery > mitochondrial ISC system > export machinery > sulfhydryl oxidase (ERV1)
Species: Lonicera japonica
Database: MapMan bin assignment (PLAZA 5.0)
Identifier: 7.11.2.3.2
Parent bin: Coenzyme metabolism > iron-sulfur cluster assembly machinery > mitochondrial ISC system > export machinery

Genes assigned to this bin (1):
- Lj5A217G90
